Organism: Danio rerio

Receptors in cell-cell communication lists:
1. tek (Angiopoietin-1 receptor): listed by ConnectomeDB2025; inferred from the human pair; PMID 10051567, 15284220
2. tie1 (Tyrosine-protein kinase receptor Tie-1 (Fragment)): listed by ConnectomeDB2025; inferred from the human pair; PMID 10051567, 15851516

Ligand: angpt4